Pathway: Exopolysaccharide biosynthesis - Caenibius tardaugens
KEGG pathway ntd00543
Organism: Caenibius tardaugens (Prokaryotes > Bacteria > Alphaproteobacteria > Caenibius)
Derived from the reference map by orthology, which does not show that the pathway is active here.
Class: Metabolism > Glycan biosynthesis and metabolism

Genes
* EGO55_10135: serine acetyltransferase [K00640; EC 2.3.1.30]
* EGO55_16510: serine acetyltransferase [K00640; EC 2.3.1.30]
